S-adenosyl-L-methionine biosynthesis in Salipiger marinus

Class: Amino-acid biosynthesis. Proteins placed by automatic annotation (unreviewed entries).

Sub-pathway: S-adenosyl-L-methionine from L-methionine
Step 1 of 1: methionine adenosyltransferase (EC 2.5.1.6). Genes: metK (SAMN04487993_1006163, A0A1G8LHI7)
  L-methionine + ATP + H2O = S-adenosyl-L-methionine + phosphate + diphosphate [RHEA:21080]
